RNA processing > pre-mRNA splicing > U2-type-intron-specific major spliceosome > U1 small nuclear ribonucleoprotein particle (snRNP) > protein factor (U1C)
Chlamydomonas reinhardtii, MapMan bin assignment (PLAZA 5.0)

Identifier: 16.2.1.1.3
Parent bin: RNA processing > pre-mRNA splicing > U2-type-intron-specific major spliceosome > U1 small nuclear ribonucleoprotein particle (snRNP)

Genes assigned to this bin (1):
- CHLRE_09g401300v5 (uncharacterized protein)
